UDP-α-D-glucuronate biosynthesis (from UDP-glucose)

Organism: Miscanthus sinensis
Source: MsinensisCyc enzyme list, placed on PMN pathways by enzyme name (computationally predicted pathway/genome database)

Identifier: PWY-7346
Synonyms: UDP-α-D-glucuronate biosynthesis; UDP-glucuronic acid biosynthesis (from UDP-glucose); UDP-GlcA biosynthesis
Pathway class: UDP-sugar Biosynthesis
Part of: UDP-α-D-xylose biosynthesis
Linked pathways: UDP-α-D-glucose -> UDP-α-D-glucose biosynthesis I
Evidence in the reference record: experimental

Summary (from the reference record of this pathway):
General Background UDP-α-D-glucuronate is a common compound found in all kingdoms of life. In some Gram-negative bacteria it is a precursor for synthesis of the O-antigen, a component of the outer membrane lipopolysaccharides (see superpathway of UDP-glucose-derived O-antigen building blocks biosynthesis), or of cell wall components such as colanic acid (see colanic acid building blocks biosynthesis). In some Gram-positive bacteria it is involved in the synthesis of the capsular polysaccharide [PMID 7929009]. In plants a large amount of the cell-wall biomass is derived from UDP-α-D-glucuronate through the complex interconversion of nucleotide sugars (for review see [PMID 15134748]). UDP-α-D-glucuronate is converted to a number of other sugars including UDP-α-D-galacturonate, UDP-α-D-xylose and UDP-β-L-arabinopyranose (see UDP-sugars interconversion), which form diverse plant cell wall hemicellulose polymers. In animals UDP-α-D-glucuronate is an intermediate in the synthesis of L-ascorbate by certain organsisms (see L-ascorbate biosynthesis IV and L-ascorbate biosynthesis V). The other anomeric form, β-D-glucuronate, is found in glycosaminoglycan side chains of proteoglycan core proteins and polymers, such as hyaluronan and chondroitin sulfate. It is also the substrate for liver glucuronosyltransferases that glucuronidate xenobiotics and some endogenous compounds in an important pathway for the metabolism of toxins and drugs. The resulting glucuronides are rapidly excreted through the biliary tract or kidneys (in [PMID 9737970]). About This Pathway The most common route for formation of UDP-α-D-glucuronate is by the hydroxylation of UDP-α-D-glucose, catalyzed by EC 1.1.1.22, UDP-glucose 6-dehydrogenase. A second route has been observed in plants, starting with the polyol myo-inositol (see UDP-α-D-glucuronate biosynthesis (from myo-inositol)).

Reaction steps:
1. UDP-α-D-glucose + H2O + 2 NAD+ => UDP-α-D-glucuronate + 2 NADH + 3 H+ (EC 1.1.1.22; UGD-RXN)
   enzyme: UDP-glucose 6-dehydrogenase, encoded by Misin02G148800, Misin02G428100, Misin04G012800, Misin01G440400, Misin01G063000, MisinT342900, Misin03G030000

Genes (7): Misin02G148800, Misin02G428100, Misin04G012800, Misin01G440400, Misin01G063000, MisinT342900, Misin03G030000
